Organism: Tripterygium wilfordii
Source: MapMan bin assignment (PLAZA 5.0)

Stomatal closure signalling (2):
TWI81G0634, TWI63G1282

MapMan bin: External stimuli response > drought
Identifier: 26.5
Parent bin: External stimuli response
Child terms with annotated genes: External stimuli response > drought > stomatal closure signalling (2)
